Target: Zgpat
Organism: Mus musculus (translated from human by orthology)
Evidence: text mining, prediction, high-throughput screens or automatic expansion of pathway diagrams; not curated as such by hand
Identifier: Q8VDM1
Protein name: Zinc finger CCCH-type with G patch domain-containing protein

Text-mined or predicted regulation:
Transcription factors without a cited paper, each regulates transcription of Zgpat: Cebpa, Egr1, Ets1, Gata3, Hnf4a [PAZAR, DoRothEA confidence D]; E2f4 [ARACNe-GTEx, PAZAR, DoRothEA confidence D]; Nr2c2 [ReMap, DoRothEA confidence D]; Rad21, Rxra [ENCODE-proximal]